Pathway: Pentose phosphate pathway - Chenopodium quinoa (quinoa)
KEGG pathway cqi00030
Organism: Chenopodium quinoa (quinoa) (Eukaryotes > Plants > Eudicots > Goosefoot family)
Projected from a reference pathway through KEGG orthologs, so not all of it need apply to this organism.
Only part of this genome's gene assignments is listed here.
Class: Metabolism > Carbohydrate metabolism

Pentose phosphate pathway, non-oxidative phase, fructose-6P => ribose-5P (module M00007, complete in this genome):
Step 1: D-Fructose 6-phosphate + D-Glyceraldehyde 3-phosphate <=> D-Erythrose 4-phosphate + D-Xylulose 5-phosphate (R01067, EC 2.2.1.1). Catalysed by transketolase: 110697188, 110714594, 110721444, 110738065.
Step 2: D-Erythrose 4-phosphate + D-Fructose 6-phosphate <=> Sedoheptulose 7-phosphate + D-Glyceraldehyde 3-phosphate. Sedoheptulose 7-phosphate + D-Glyceraldehyde 3-phosphate <=> D-Erythrose 4-phosphate + D-Fructose 6-phosphate (R08575, EC 2.2.1.2). Catalysed by transaldolase: 110690455, 110704612, 110711936, 110732741.
Step 3: Sedoheptulose 7-phosphate + D-Glyceraldehyde 3-phosphate <=> D-Ribose 5-phosphate + D-Xylulose 5-phosphate (R01641, EC 2.2.1.1). Catalysed by transketolase: 110697188, 110714594, 110721444, 110738065.
Step 4: D-Xylulose 5-phosphate <=> D-Ribulose 5-phosphate. D-Ribulose 5-phosphate <=> D-Xylulose 5-phosphate (R01529, EC 5.1.3.1). Catalysed by ribulose-phosphate 3-epimerase: 110700624, 110726421, 110734202, 110735068.
Step 5: D-Ribulose 5-phosphate <=> D-Ribose 5-phosphate. D-Ribose 5-phosphate <=> D-Ribulose 5-phosphate (R01056, EC 5.3.1.6). Catalysed by ribose 5-phosphate isomerase A: 110708405, 110708736, 110736796, 110737112.

Pentose phosphate pathway (Pentose phosphate cycle) (module M00004, partly present):
Step 1: beta-D-Glucose 6-phosphate => D-Glucono-1,5-lactone 6-phosphate. beta-D-Glucose 6-phosphate + NADP+ <=> D-Glucono-1,5-lactone 6-phosphate + NADPH + H+ (R02736, EC 1.1.1.363, 1.1.1.49). Catalysed by glucose-6-phosphate 1-dehydrogenase: 110701214. Alternatively: beta-D-Glucose 6-phosphate + NAD+ <=> D-Glucono-1,5-lactone 6-phosphate + NADH + H+ (R10907, EC 1.1.1.363). Catalysed by glucose-6-phosphate 1-dehydrogenase: 110701214.
Step 2: D-Glucono-1,5-lactone 6-phosphate => 6-Phospho-D-gluconate. Reaction R02035.
Step 3: 6-Phospho-D-gluconate => D-Ribulose 5-phosphate. 6-Phospho-D-gluconate + NADP+ <=> D-Ribulose 5-phosphate + CO2 + NADPH + H+ (R01528, EC 1.1.1.44). Catalysed by 6-phosphogluconate dehydrogenase: 110719631, 110720997. Alternatively: 6-Phospho-D-gluconate + NAD+ <=> D-Ribulose 5-phosphate + CO2 + NADH + H+ (R10221, EC 1.1.1.343). Catalysed by 6-phosphogluconate dehydrogenase: 110719631, 110720997.
Step 4: D-Ribulose 5-phosphate <=> D-Xylulose 5-phosphate. Reaction R01529 (110700624, 110726421, 110734202, 110735068), as in step 4 of module M00007.
Step 5: From the product of step 3: D-Ribulose 5-phosphate <=> D-Ribose 5-phosphate. Reaction R01056 (110708405, 110708736, 110736796, 110737112), as in step 5 of module M00007.
Step 6: D-Ribose 5-phosphate + D-Xylulose 5-phosphate <=> Sedoheptulose 7-phosphate + D-Glyceraldehyde 3-phosphate. Reaction R01641 (110697188, 110714594, 110721444, 110738065), as in step 3 of module M00007.
Step 7: Sedoheptulose 7-phosphate + D-Glyceraldehyde 3-phosphate <=> D-Erythrose 4-phosphate + D-Fructose 6-phosphate. Reaction R08575 (110690455, 110704612, 110711936, 110732741), as in step 2 of module M00007.
Step 8: D-Erythrose 4-phosphate + D-Xylulose 5-phosphate <=> D-Fructose 6-phosphate + D-Glyceraldehyde 3-phosphate. Reaction R01067 (110697188, 110714594, 110721444, 110738065), as in step 1 of module M00007.
Step 9: D-Fructose 6-phosphate <=> alpha-D-Glucose 6-phosphate. alpha-D-Glucose 6-phosphate <=> D-Fructose 6-phosphate (R13199, EC 5.3.1.9). Catalysed by glucose-6-phosphate isomerase: 110692794, 110706679, 110709730, 110732694.
Step 10: alpha-D-Glucose 6-phosphate <=> beta-D-Glucose 6-phosphate (R02739, EC 5.3.1.9). Catalysed by glucose-6-phosphate isomerase: 110692794, 110706679, 110709730, 110732694.

Further reactions:
D-Fructose 6-phosphate => D-Fructose 1,6-bisphosphate. ATP + D-Fructose 6-phosphate <=> ADP + D-Fructose 1,6-bisphosphate (R00756, EC 2.7.1.11). Catalysed by 6-phosphofructokinase 1: 110690897, 110692319, 110692674, 110705518, 110706292, 110711464, 110713332, 110715485, 110723769, 110729895, 110730405, 110740237.
D-Fructose 1,6-bisphosphate <=> D-Glyceraldehyde 3-phosphate. D-Fructose 1,6-bisphosphate <=> Glycerone phosphate + D-Glyceraldehyde 3-phosphate (R01068, EC 4.1.2.13). Catalysed by fructose-bisphosphate aldolase, class I: 110695777, 110701331, 110705177, 110707065, 110709420, 110711044, 110712767, 110712768, 110718872, 110729347, 110729370, 110736667.
D-Ribose 5-phosphate <=> 5-Phospho-alpha-D-ribose 1-diphosphate. ATP + D-Ribose 5-phosphate <=> AMP + 5-Phospho-alpha-D-ribose 1-diphosphate (R01049, EC 2.7.6.1). Catalysed by ribose-phosphate pyrophosphokinase: 110720443, 110721603, 110730105, 110730226, 110732493.
D-Fructose 6-phosphate <=> D-Fructose 1,6-bisphosphate. Diphosphate + D-Fructose 6-phosphate <=> Orthophosphate + D-Fructose 1,6-bisphosphate (R00764, EC 2.7.1.90). Catalysed by diphosphate-dependent phosphofructokinase: 110685556, 110687414, 110719076, 110731289.
D-Fructose 1,6-bisphosphate => D-Fructose 6-phosphate. D-Fructose 1,6-bisphosphate + H2O <=> D-Fructose 6-phosphate + Orthophosphate (R00762, EC 3.1.3.11). Catalysed by fructose-1,6-bisphosphatase I: 110716244, 110724145, 110725867, 110735721, 110737921, 110740069.
alpha-D-Glucose 6-phosphate <=> beta-D-Fructose 6-phosphate (R02740, EC 5.3.1.9). Catalysed by glucose-6-phosphate isomerase: 110692794, 110706679, 110709730, 110732694.
D-Ribose <=> D-Ribose 5-phosphate. ATP + D-Ribose <=> ADP + D-Ribose 5-phosphate (R01051, EC 2.7.1.15). Catalysed by ribokinase: 110737884.
alpha-D-Ribose 1-phosphate <=> D-Ribose 5-phosphate (R01057, EC 5.4.2.2). Catalysed by phosphoglucomutase: 110694404, 110697142, 110699943, 110729741.
Deoxyribose <=> 2-Deoxy-D-ribose 5-phosphate. 2-Deoxy-D-ribose 5-phosphate + ADP <=> Deoxyribose + ATP (R02750, EC 2.7.1.15). Catalysed by ribokinase: 110737884.

Modules complete in this genome:
PRPP biosynthesis, ribose-5P => PRPP (M00005)
Pentose phosphate pathway, non-oxidative phase, fructose-6P => ribose-5P (M00007)
